Organism: Oceanidesulfovibrio marinus CS1, genome GCF_013085545.1 (Thermodesulfobacteriota); 12 of 16 orthologous groups of one pathway present.

- RsmA, 16S rRNA A1518 and A1519 N6-dimethyltransferase RsmA/KsgA/DIM1 (COG0030; EC 2.1.1.182): E8L03_RS04420 (WP_171266678.1, 268 aa)
- RsmB, 16S rRNA C967 or C1407 C5-methylase, RsmB/RsmF family (COG0144; EC 2.1.1.176): E8L03_RS14425 (WP_171267710.1, 455 aa), E8L03_RS15290 (WP_171267799.1, 430 aa)
- RsmC, 16S rRNA G1207 or 23S rRNA G1835 methylase RsmC/RlmG (COG2813; EC 2.1.1.172;EC 2.1.1.174): E8L03_RS02140 (WP_171266434.1, 330 aa)
- RsmD, 16S rRNA G966 N2-methylase RsmD (COG0742; EC 2.1.1.171): E8L03_RS00820 (WP_171266296.1, 189 aa)
- RsmE, 16S rRNA U1498 N3-methylase RsmE (COG1385; EC 2.1.1.193): E8L03_RS03945 (WP_171266634.1, 243 aa)
- RsmG, 16S rRNA G527 N7-methylase RsmG (COG0357; EC 2.1.1.170): E8L03_RS00735 (WP_171266281.1, 231 aa)
- RmsH, 16S rRNA C1402 N4-methylase RsmH (COG0275; EC 2.1.1.199): E8L03_RS07990 (WP_171268453.1, 330 aa)
- RsmI, 16S rRNA C1402 (ribose-2'-O) methylase RsmI (COG0313; EC 2.1.1.198): E8L03_RS09790 (WP_171267241.1, 275 aa)
- RimM, 16S rRNA maturation factor RimM (COG0806): E8L03_RS09815 (WP_171267243.1, 210 aa)
- RsuA, 16S rRNA U516 or 23S rRNA U2605 pseudouridylate synthase RsuA (COG1187; EC 5.4.99.19): E8L03_RS03800 (WP_171266621.1, 252 aa)
- YbeY, 16S rRNA maturation RNase YbeY (COG0319): E8L03_RS06375 (WP_144306217.1, 217 aa)
- RlmE, 16S rRNA U1369 methylase RlmE/FtsJ (COG0293): E8L03_RS20820 (WP_144305019.1, 200 aa)
Not found in this genome: IMP4 (COG2136), Nop10 (COG2260), Tsr3 (COG2042), GAR1 (COG3277)

Pathway or system: 16S rRNA modification.
